# Carbon fixation in photosynthetic organisms - Marvinbryantia formatexigens
KEGG pathway mfor00710
Organism: Marvinbryantia formatexigens (Prokaryotes > Bacteria > Clostridia > Marvinbryantia)
The steps and any description are KEGG's general ones. This genome's genes are matched to them by orthology.
Only part of this genome's gene assignments is listed here.
Class: Metabolism > Energy metabolism

## Reductive pentose phosphate cycle (Calvin cycle) (module M00165, partly present)
Step 1: CO2 + D-Ribulose 1,5-bisphosphate => 3-Phospho-D-glycerate. Reaction R00024.
Step 2: 3-Phospho-D-glycerate => 3-Phospho-D-glyceroyl phosphate. ATP + 3-Phospho-D-glycerate <=> ADP + 3-Phospho-D-glyceroyl phosphate (R01512, EC 2.7.2.3). Catalysed by phosphoglycerate kinase: NQ534_02610.
Step 3: 3-Phospho-D-glyceroyl phosphate => D-Glyceraldehyde 3-phosphate. D-Glyceraldehyde 3-phosphate + Orthophosphate + NAD+ <=> 3-Phospho-D-glyceroyl phosphate + NADH + H+ (R01061, EC 1.2.1.12). Catalysed by glyceraldehyde 3-phosphate dehydrogenase (phosphorylating): gap (NQ534_02615).
Step 4: D-Glyceraldehyde 3-phosphate <=> Glycerone phosphate (R01015, EC 5.3.1.1). Catalysed by triosephosphate isomerase (TIM): tpiA (NQ534_02605).
Step 5: D-Glyceraldehyde 3-phosphate + Glycerone phosphate => D-Fructose 1,6-bisphosphate. D-Fructose 1,6-bisphosphate <=> Glycerone phosphate + D-Glyceraldehyde 3-phosphate (R01068, EC 4.1.2.13). Catalysed by fructose-bisphosphate aldolase, class II: fba (NQ534_08690), NQ534_19285.
Step 6: D-Fructose 1,6-bisphosphate => D-Fructose 6-phosphate. Reaction R00762.
Step 7: D-Fructose 6-phosphate + D-Glyceraldehyde 3-phosphate <=> D-Erythrose 4-phosphate + D-Xylulose 5-phosphate (R01067, EC 2.2.1.1). Catalysed by transketolase: NQ534_07850, NQ534_07855.
Step 8: D-Erythrose 4-phosphate + Glycerone phosphate => Sedoheptulose 1,7-bisphosphate. Sedoheptulose 1,7-bisphosphate <=> Glycerone phosphate + D-Erythrose 4-phosphate (R01829, EC 4.1.2.13). Catalysed by fructose-bisphosphate aldolase, class II: fba, NQ534_19285.
Step 9: From the product of step 7: D-Erythrose 4-phosphate + D-Fructose 6-phosphate => Sedoheptulose 7-phosphate + D-Glyceraldehyde 3-phosphate. Reaction R08575.
Step 10: From the product of step 8: Sedoheptulose 1,7-bisphosphate => Sedoheptulose 7-phosphate. Reaction R01845.
Step 11: Sedoheptulose 7-phosphate + D-Glyceraldehyde 3-phosphate <=> D-Ribose 5-phosphate + D-Xylulose 5-phosphate (R01641, EC 2.2.1.1). Catalysed by transketolase: NQ534_07850, NQ534_07855.
Step 12: D-Ribose 5-phosphate <=> D-Ribulose 5-phosphate (R01056, EC 5.3.1.6). Catalysed by ribose 5-phosphate isomerase B: rpiB (NQ534_07465).
Step 13: From the product of step 11: D-Xylulose 5-phosphate => D-Ribulose 5-phosphate. D-Ribulose 5-phosphate <=> D-Xylulose 5-phosphate (R01529, EC 5.1.3.1). Catalysed by ribulose-phosphate 3-epimerase: rpe (NQ534_15570).
Step 14: D-Ribulose 5-phosphate => D-Ribulose 1,5-bisphosphate. Reaction R01523.

## Further reactions
Pyruvate => Phosphoenolpyruvate. ATP + Pyruvate + Orthophosphate <=> AMP + Phosphoenolpyruvate + Diphosphate (R00206, EC 2.7.9.1). Catalysed by pyruvate, orthophosphate dikinase: ppdK (NQ534_05345).
Oxaloacetate => Phosphoenolpyruvate. ATP + Oxaloacetate <=> ADP + Phosphoenolpyruvate + CO2 (R00341, EC 4.1.1.49). Catalysed by phosphoenolpyruvate carboxykinase (ATP): pckA (NQ534_18460).
